Glycogen metabolism in Alligator mississippiensis

Class: Glycan biosynthesis. Proteins placed by automatic annotation (unreviewed entries).

Other members. Genes: PHKB (Y1Q_0021208, A0A151MS42), PHKA2 (Y1Q_0022436, A0A151N0E3), Y1Q_0007408 (A0A151P7P8)
